EMBL GEMs Actinomadura chibensis NBRC 106107: Methylglyoxal Metabolism
Organism: Actinomadura chibensis NBRC 106107
4 reactions and 8 genes.
The model file names no subsystems; reactions are grouped by the subsystem or pathway that their identifiers have in BiGG, VMH, KEGG or MetaCyc, so a group may be only a fragment of its pathway.

reaction | equation | compartment | EC | gene rule | PMID
Hydroxyacylglutathione hydrolase | H2O + (R)-S-Lactoylglutathione → Reduced glutathione + H+ + D-Lactate | cytosol | 3.1.2.6 | WP_067887257.1 or WP_067893195.1 or WP_067894390.1 | -
Lacaldehyde reductase (R-propane-1,2-diol forming) | H+ + D-Lactaldehyde + NADH ⇌ (R)-Propane-1,2-diol + NAD+ | cytosol | 1.1.1.77 | - | -
Methylglyoxal synthase | Dihydroxyacetone phosphate → Methylglyoxal + Phosphate | cytosol | 4.2.3.3 | WP_067890096.1 (can also be spontaneous) | -
Aldose reductase (methylglyoxal) | H+ + Methylglyoxal + NADPH → Acetol + NADP+ | cytosol | 1.1.1.- | WP_067884880.1 or WP_067886102.1 or WP_067889989.1 or WP_067890364.1 | -

Genes: WP_067884880.1, WP_067886102.1, WP_067889989.1, WP_067890364.1, WP_067887257.1, WP_067893195.1, WP_067894390.1, WP_067890096.1